Organism: Setaria viridis
Source: MapMan bin assignment (PLAZA 5.0)

Genes assigned to this bin (2):
- LOC117860959 (protein MULTIPOLAR SPINDLE 1)
- LOC117846428 (protein MULTIPOLAR SPINDLE 1)

MapMan bin: Cell cycle organisation > mitosis and meiosis > meiotic recombination > meiotic double strand break initiation > accessory protein (PRD2/MEI4)
Identifier: 13.3.5.2.3
Parent bin: Cell cycle organisation > mitosis and meiosis > meiotic recombination > meiotic double strand break initiation
